A KEGG organism pathway
Organism: Tetraodon nigroviridis (spotted green pufferfish) (Eukaryotes > Animals > Fishes > other Teleostei)
Genes are placed on KEGG's reference pathway by orthology. The organism may not use every step.

Reactions:
  L-Cysteate => Taurine. L-Cysteate <=> Taurine + CO2 (R01682, EC 4.1.1.15, 4.1.1.29). Catalysed by glutamate decarboxylase: GSTEN00015073G001, GSTEN00031414G001, GSTEN00025497G001; sulfinoalanine decarboxylase / aspartate 1-decarboxylase: GSTEN00028029G001.
  Taurine => 5-L-Glutamyl-taurine. (5-L-Glutamyl)-peptide + Taurine <=> Peptide + 5-L-Glutamyl-taurine (R01687, EC 2.3.2.2). Catalysed by gamma-glutamyltranspeptidase / glutathione hydrolase: GSTEN00006209G001; gamma-glutamyltranspeptidase / glutathione hydrolase / leukotriene-C4 hydrolase: GSTEN00017284G001, GSTEN00017285G001, GSTEN00021643G001, GSTEN00021645G001, GSTEN00007131G001.
  Taurine => Taurocholate. Choloyl-CoA + Taurine <=> CoA + Taurocholate (R03720, EC 2.3.1.65). Catalysed by bile acid-CoA:amino acid N-acyltransferase: GSTEN00014025G001, GSTEN00019694G001.
  3-Sulfino-L-alanine => Hypotaurine. 3-Sulfino-L-alanine <=> Hypotaurine + CO2 (R02466, EC 4.1.1.15, 4.1.1.29). Catalysed by glutamate decarboxylase: GSTEN00015073G001, GSTEN00031414G001, GSTEN00025497G001; sulfinoalanine decarboxylase / aspartate 1-decarboxylase: GSTEN00028029G001.
  Hypotaurine => Taurine. Hypotaurine + NADPH + H+ + Oxygen <=> Taurine + NADP+ + H2O (R12959, EC 1.8.1.-). Catalysed by dimethylaniline monooxygenase (N-oxide forming) / hypotaurine monooxygenase: GSTEN00024685G001, GSTEN00016059G001, GSTEN00005112G001.
  Cysteamine => Hypotaurine. Cysteamine + Oxygen <=> Hypotaurine (R02467, EC 1.13.11.19). Catalysed by cysteamine dioxygenase: GSTEN00008477G001, GSTEN00034580G001.

Compounds on the reference map, across all species:
Pyruvate; Acetyl-CoA; L-Glutamate; 2-Oxoglutarate; Acetate; L-Alanine; Acetaldehyde; Sulfite; L-Cysteine; Acetyl phosphate; Taurine; L-Cysteate; Hypotaurine; Sulfoacetaldehyde; 3-Sulfino-L-alanine; Cysteamine; Taurocyamine; N-Phosphotaurocyamine; Taurocholate; 2-Hydroxyethanesulfonate; 5-L-Glutamyl-taurine; Aminoacetaldehyde; Sulfoacetate; Sulfoacetyl-CoA

This pathway is Taurine and hypotaurine metabolism - Tetraodon nigroviridis (spotted green pufferfish).
KEGG pathway tng00430
Class: Metabolism > Metabolism of other amino acids

Related pathways:
  Cysteine and methionine metabolism; Glutathione metabolism; Pyruvate metabolism; Sulfur metabolism
